Organism: Oryza sativa Kitaake
Source: MapMan bin assignment (PLAZA 5.0)

Genes assigned to this bin (2):
- OsKitaake05g038300
- OsKitaake02g338300

MapMan bin: Protein biosynthesis > aminoacyl-tRNA synthetase activities > histidine-tRNA ligase
Identifier: 17.2.10
Parent bin: Protein biosynthesis > aminoacyl-tRNA synthetase activities
